1-deoxy-D-xylulose 5-phosphate biosynthesis in Pseudobutyrivibrio xylanivorans DSM 14809

Class: Metabolic intermediate biosynthesis. Proteins placed by automatic annotation (unreviewed entries).

Sub-pathway: 1-deoxy-D-xylulose 5-phosphate from D-glyceraldehyde 3-phosphate and pyruvate
Step 1 of 1: 1-deoxy-D-xylulose-5-phosphate synthase (EC 2.2.1.7). Genes: dxs (SAMN02745725_00430, A0A1M6BDT7)
  D-glyceraldehyde 3-phosphate + pyruvate + H(+) = 1-deoxy-D-xylulose 5-phosphate + CO2 [RHEA:12605]
